Target: Trim45
Organism: Mus musculus (translated from human by orthology)
Evidence: text mining, prediction, high-throughput screens or automatic expansion of pathway diagrams; not curated as such by hand
Identifier: Q6PFY8
Protein name: E3 ubiquitin-protein ligase TRIM45

Text-mined or predicted regulation:
- Transcription factors without a cited paper, each regulates transcription of Trim45: Cebpa, Ctcf, E2f4, Egr1, Fos, Gata3, Tfap2c [PAZAR, DoRothEA confidence D]; Cebpz, Deaf1, Foxj2, Sp2 [ReMap, DoRothEA confidence D]; E2f1 [RegNetwork, TRED, DoRothEA confidence D]; Esr1 [ARACNe-GTEx, PAZAR, DoRothEA confidence D]